Organism: Paenibacillus polysaccharolyticus. Proteins placed by automatic annotation (unreviewed entries).

Sub-pathway: sirohydrochlorin from precorrin-2
Step 1 of 1: precorrin-2 dehydrogenase (EC 1.3.1.76). Genes: SAMN05720606_10736 (A0A1G5HJY1)
  precorrin-2 + NAD(+) = sirohydrochlorin + NADH + 2 H(+) [RHEA:15613]

Pathway: siroheme biosynthesis (porphyrin-containing compound metabolism) in Paenibacillus polysaccharolyticus.
